Ncoa3
Organism: Rattus norvegicus (translated from human by orthology)
Identifier: Q9EPU2
Protein name: Nuclear receptor coactivator 3 (Fragment)

Regulation collected from pathway and interaction resources:
Phosphorylation at Ser205 by Mapk14 [SIGNOR; PMID 15383283]
Phosphorylation at Ser243 by Mapk14 [SIGNOR; PMID 15383283]
Acetylation at Lys316 by Crebbp [dbPTM]
Phosphorylation at Ser427 by Cdk1 [SIGNOR; PMID 22163316]
Phosphorylation at Ser551 by Prkaca [SIGNOR; PMID 15383283, 22505454]; Pfkfb4 [SIGNOR; PMID 29615789]; Mapk6 [SIGNOR; PMID 22505454]
Phosphorylation at Ser554 by Mapk14 [SIGNOR; PMID 15383283]